29814.t000028 targets
Ricinus communis, PlantRegMap

Method: promoter motif matches that lie in conserved elements or pass the FunTFBS conservation filter

Targets with a functional binding site (FunTFBS) (40):
27471.t000005, 28206.t000004, 28226.t000008, 28833.t000005, 28872.t000004, 29589.t000065, 29609.t000032, 29610.t000019, 29631.t000063, 29640.t000014, 29686.t000030, 29726.t000206, 29736.t000048, 29756.t000029, 29780.t000033, 29794.t000172, 29805.t000027, 29841.t000013, 29848.t000069, 29854.t000034, 29889.t000113, 29889.t000171, 29974.t000007, 29981.t000010, 30055.t000060,
30128.t000387, 30131.t000112, 30138.t000004, 30147.t000151, 30147.t000296, 30147.t000778, 30169.t000102, 30169.t000260, 30169.t000362, 30169.t000368, 30170.t000612, 30170.t000705, 30170.t000706, 30170.t000715, 30190.t000277

Targets with a motif in a conserved element (169):
30180.t000061, 42076.t000002, 30142.t000031, 29827.t000118, 27798.t000033, 30146.t000077, 29844.t000115, 29168.t000015, 29889.t000176, 29895.t000015, 29842.t000023, 29673.t000046, 27742.t000007, 28308.t000002, 28653.t000001, 28872.t000003, 29656.t000011, 29439.t000008, 28583.t000004, 29908.t000252, 28035.t000002, 29864.t000071, 27789.t000005, 29801.t000101, 30027.t000007,
29740.t000017, 30190.t000039, 28166.t000043, 30076.t000232, 29844.t000138, 29682.t000004, 30147.t000323, 29629.t000062, 29633.t000035, 30169.t000292, 29333.t000050, 30221.t000035, 30076.t000231, 29620.t000008, 30170.t000280, 28725.t000007, 27613.t000032, 30217.t000009, 30170.t000073, 29810.t000006, 30138.t000162, 30147.t000152, 29737.t000025, 29836.t000001, 29657.t000025,
30174.t000266, 28455.t000011, 29794.t000084, 29986.t000052, 29592.t000007, 29938.t000028, 30147.t000622, 29842.t000122, 29917.t000093, 29929.t000166, 28455.t000013, 29154.t000010, 29751.t000117, 29866.t000011, 29801.t000048, 29908.t000070, 28329.t000002, 29726.t000211, 29983.t000090, 28455.t000012, 29685.t000010, 29968.t000005, 29912.t000276, 29610.t000017, 29660.t000005,
30073.t000109, 29801.t000042, 29728.t000015, 29986.t000090, 29826.t000007, 29681.t000045, 29736.t000110, 30170.t000165, 29868.t000015, 29848.t000240, 29279.t000005, 30147.t000556, 29991.t000027, 30128.t000020, 28976.t000007, 30161.t000001, 29805.t000021, 30138.t000205, 29841.t000038, 29709.t000030, 29585.t000011, 30026.t000016, 29859.t000002, 29765.t000010, 30078.t000134,
27837.t000004, 29913.t000006, 30138.t000183, 29739.t000185, 29814.t000028, 29841.t000140, 30028.t000012, 30169.t000004, 29842.t000178, 29848.t000013, 28152.t000009, 30147.t000695, 28582.t000008, 29820.t000048, 30169.t000252, 29869.t000010, 29740.t000004, 29842.t000120, 29113.t000001, 29854.t000037, 29820.t000027, 29955.t000001, 29841.t000009, 29822.t000174, 29869.t000033,
29780.t000008, 30131.t000361, 29647.t000108, 30147.t000282, 29848.t000012, 28492.t000003, 30078.t000128, 29784.t000012, 30169.t000244, 28320.t000054, 30075.t000053, 29647.t000102, 28076.t000001, 30190.t000002, 30078.t000142, 28592.t000017, 30147.t000621, 29799.t000015, 29844.t000004, 29726.t000213, 30074.t000039, 29912.t000015, 29751.t000080, 30169.t000231, 30099.t000004,
29417.t000002, 30131.t000179, 29986.t000002, 29728.t000039, 29929.t000182, 29908.t000057, 27751.t000008, 29439.t000009, 29703.t000051, 29830.t000029, 29739.t000085, 30170.t000345, 29953.t000006, 29889.t000015, 29382.t000001, 30076.t000206, 29848.t000120, 29908.t000160, 30174.t000323
